Organism: Stachybotrys chartarum IBT 7711. Proteins placed by automatic annotation (unreviewed entries).

Member: 2-(3-amino-3-carboxypropyl)histidine synthase (EC 2.5.1.108). Genes: S7711_05104 (A0A084ANV5)
  L-histidyl-[translation elongation factor 2] + S-adenosyl-L-methionine = 2-[(3S)-amino-3-carboxypropyl]-L-histidyl-[translation elongation factor 2] + S-methyl-5'-thioadenosine + H(+) [RHEA:36783]
Member: diphthine methyl ester synthase (EC 2.1.1.314). Genes: S7711_08552 (A0A084B1C8)
  2-[(3S)-amino-3-carboxypropyl]-L-histidyl-[translation elongation factor 2] + 4 S-adenosyl-L-methionine = diphthine methyl ester-[translation elongation factor 2] + 4 S-adenosyl-L-homocysteine + 3 H(+) [RHEA:42652]
Member. Genes: S7711_07233 (A0A084AGQ7)
  2 [3Fe-4S](0)-[protein] + 2 Fe(2+)-[Dph3] + NADH = 2 [4Fe-4S](1+)-[protein] + 2 [Dph3] + NAD(+) + H(+) [RHEA:71239]
  [3Fe-4S](1+)-[protein] + Fe(2+)-[Dph3] = [3Fe-4S](0)-[protein] + Fe(3+)-[Dph3] [RHEA:71235]
Other members. Genes: S7711_07824 (A0A084AQP8), S7711_07133 (A0A084BCD9)

Pathway: peptidyl-diphthamide biosynthesis (protein modification) in Stachybotrys chartarum IBT 7711.
